Streptomycin biosynthesis - Taurulus bubalis (long-spined sea-scorpion)
KEGG pathway tbu00521
Organism: Taurulus bubalis (long-spined sea-scorpion)
Genes are placed on KEGG's reference pathway by orthology. The organism may not use every step.
Only part of this genome's gene assignments is listed here.
Class: Metabolism > Biosynthesis of other secondary metabolites

Streptomycin is an aminocyclitol-aminoglycoside antibiotic produced by Streptomyces griseus. Streptomycin consists of aminocyclitol (streptidine), 6-deoxyhexose (streptose), and N-methyl-L-glucosamine moieties, which are formed by independent biosynthetic pathways. All of the moieties are derived from D-glucose. The streptidine moiety is synthesized via myo-inositol, which is then oxidized at C-1 and transaminated to give scyllo-inosamine. After phosphorylation, the compound is transamidinated by arginine. The same procedure is repeated at the C-3 position. The streptose moiety is made from D-glucose via a dTDP-glucose pathway. The exact biosynthetic route for the N-methyl-L-glucosamine moiety is unknown, though the biosynthetic gene cluster have been proposed.

## Reactions
D-Glucose 1-phosphate <=> D-Glucose 6-phosphate (R08639, EC 5.4.2.2). Catalysed by phosphoglucomutase: pgm1 (306738695), LOC306748572 (306748572).
D-Glucose 6-phosphate <=> 1D-myo-Inositol 3-phosphate (R07324, EC 5.5.1.4). Catalysed by myo-inositol-1-phosphate synthase: LOC306736378 (306736378).
1D-myo-Inositol 3-phosphate => myo-Inositol. 1D-myo-Inositol 3-phosphate + H2O <=> myo-Inositol + Orthophosphate (R01187, EC 3.1.3.25). Catalysed by myo-inositol-1(or 4)-monophosphatase: LOC306734058 (306734058), LOC306750525 (306750525), LOC306750527 (306750527).
D-Glucose => D-Glucose 6-phosphate. ATP + D-Glucose <=> ADP + D-Glucose 6-phosphate (R00299, EC 2.7.1.1). Catalysed by hexokinase: LOC306735501 (306735501), LOC306735973 (306735973), LOC306738319 (306738319), hk2 (306739700), LOC306751883 (306751883).
